EMBL GEMs Sulfitobacter geojensis MM 124: genome-scale metabolic model of Sulfitobacter geojensis MM 124
Built automatically with CarveMe from the RefSeq genome (Machado et al. 2018, PMID 30192979).

The model has 1663 reactions, 1205 metabolites and 872 genes. Metabolites by compartment: cytosol 864, periplasm 186, extracellular space 155.
The model file names no subsystems; reactions are grouped by the subsystem or pathway that their identifiers have in BiGG, VMH, KEGG or MetaCyc, so a group may be only a fragment of its pathway.

Subsystems (reactions, genes):
- Exchange and demand reactions: 156, 0
- Cell Envelope Biosynthesis: 125, 52
- Cofactor and Prosthetic Group Biosynthesis: 124, 107
- Glycerophospholipid metabolism: 115, 17
- Transport, Inner Membrane: 112, 70
- Alternate Carbon Metabolism: 106, 83
- Nucleotide Salvage Pathway: 97, 50
- Transport, Outer Membrane Porin: 69, 5
- Transport: 60, 60
- Membrane Lipid Metabolism: 54, 37
- Arginine and proline metabolism: 32, 30
- Transport, extracellular: 29, 17
- Inorganic Ion Transport and Metabolism: 27, 29
- Murein Recycling: 25, 19
- PHAs Metabolism: 22, 2
- Purine and Pyrimidine Biosynthesis: 22, 19
- Tyrosine, Tryptophan, and Phenylalanine Metabolism: 20, 26
- Valine, leucine, and isoleucine metabolism: 19, 23
- Glycolysis / Gluconeogenesis: 18, 22
- Transport, Outer Membrane: 17, 7
- Methionine Metabolism: 17, 12
- Reactions with no subsystem: 17, 11
- Oxidative Phosphorylation: 14, 20
- Pentose phosphate pathway: 14, 14
- Folate Metabolism: 13, 10
- Histidine metabolism: 12, 13
- Threonine and Lysine Metabolism: 12, 17
- Murein Biosynthesis: 12, 10
- Citric Acid Cycle: 11, 12
- Amino acids and related molecules: 11, 8
- Lipopolysaccharide Biosynthesis / Recycling: 11, 10
- Aromatic Compounds Degradation, B Ketoadipate pathway: 10, 10
- Pyruvate metabolism: 10, 12
- Cysteine Metabolism: 10, 17
- Glycine and Serine Metabolism: 10, 11
- Carbohydrates and related molecules: 9, 6
- 4 hydroxyphenylacetate catabolism: 8, 5
- Nucleotides and nucleic acids: 7, 6
- Nitrogen metabolism: 7, 10
- Aromatic Compound degradation: 7, 2
- Tyrosine metabolism: 6, 7
- Vitamins and Cofactor Biosynthesis: 6, 4
- Lysine metabolism: 6, 6
- Central Metabolism: 6, 7
- Amino Acid Metabolism: 5, 5
- Methylglyoxal Metabolism: 5, 5
- Polyprenyl Metabolism: 5, 2
- Fatty Acid Metabolism: 5, 0
- Anaplerotic Reactions: 5, 7
- NAD Metabolism: 5, 4
- Nucleotides: 4, 2
- Alanine and Aspartate Metabolism: 4, 9
- Valine, leucine and isoleucine degradation: 4, 1
- Glutamate metabolism: 4, 8
- Glycine, serine, alanine, and threonine metabolism: 4, 4
- Lipids: 3, 2
- Fatty Acid Degradation: 3, 4
- Riboflavin metabolism: 3, 4
- Propanoate metabolism: 3, 5
- Lysine biosynthesis: 3, 2
- Nucleotide Metabolism: 3, 3
- TCA cycle: 3, 4
- Redox Metabolism: 3, 3
- Other Amino Acid Metabolism: 3, 5
- Folate biosynthesis: 3, 1
- Pyrimidine catabolism: 3, 3
- Fatty acid activation: 3, 4
- Fructose and mannose metabolism: 3, 4
- Galactose metabolism: 3, 1
- Glyoxylate and dicarboxylate metabolism: 3, 5
- Glyoxylate Metabolism: 3, 3
- Energy Metabolism: 3, 2
- Phenylalanine metabolism: 3, 6
- Glycerolipid metabolism: 2, 2
- 1 2 Propanediol Catabolism: 2, 1
- Glycine, serine and threonine metabolism: 2, 3
- Alternate Carbon and Nitrogen source, Amines and Polyamines Metabolism: 2, 3
- Butanoate metabolism: 2, 3
- Glycerolipid Synthesis: 2, 1
- Putative Transporters: 2, 0
- Glutathione metabolism: 2, 3
- Sugar Metabolism: 2, 0
- Biomass and maintenance functions: 2, 3
- Respiration: 2, 2
- Pentose and glucuronate interconversions: 2, 1
- Benzoate degradation: 1, 2
- Purine metabolism (De novo): 1, 2
- Stickland Reaction: 1, 1
- Sulfur metabolism: 1, 1
- Phenylacetyl-CoA pathway: 1, 3
- Fatty acid synthesis: 1, 0
- Methane metabolism: 1, 3
- Wood Ljungadhl Pathway: 1, 1
- Phosphate and sulfur: 1, 0
- Membrane bioenergetics: 1, 0
- Photosynthesis: 1, 0
- One carbon pool by folate: 1, 2
- Membrane Metabolism: 1, 0
- Calvin cycle/Pentose phosphate pathway: 1, 0
- Purine metabolism: 1, 1
- Terpenoid backbone biosynthesis: 1, 2
- Citrate cycle (TCA cycle): 1, 1
- Channel-type facilitator: 1, 5
- Starch and sucrose metabolism: 1, 0
- Inositol phosphate metabolism: 1, 2
- Inositol Metabolism: 1, 1
- Other: 1, 0
- Aromatic Acid Breakdown: 1, 1
- Vitamin B6 metabolism: 1, 1
- Pyridoxine Metabolism: 1, 1
- Secondary transporters: 1, 0
- Alanine, aspartate and glutamate metabolism: 1, 2
- Oxidoreduction of electron transfer metabolites: 1, 1
- SUCC transport: 1, 1
- SUC transport: 1, 0
- Cofactor and Prosthetic Group Metabolism: 1, 3
- ATP-driven transport: 1, 5
- Pyrimidine metabolism: 1, 1
- Nucleotide interconversion: 1, 0
- Thiamine metabolism: 1, 1
- Tryptophan metabolism: 1, 6
- Aminosugar metabolism: 1, 1
- UREA CYCLE: 1, 7
- Transport, ABC system: 1, 5
- Aromatic Compounds Degradation, Toluene Pathway: 1, 0

Biomass reaction Biomass reaction: 0.000215957 10-Formyltetrahydrofolate + 0.497466 L-Alanine + 0.000215957 S-Adenosyl-L-methionine + 0.286451 L-Arginine + 0.233442 L-Asparagine + 0.233442 L-Aspartate + 52.4155 ATP + 0.00504062 Calcium + 0.00504062 Chloride + 0.000557809 Coenzyme A + 9.68419e-05 Co2+ + 0.129292 CTP + 0.000686609 Cu2+ + 0.0886878 L-Cysteine + 0.0253397 DATP + 0.0261638 DCTP + 0.0261638 DGTP + 0.0253397 DTTP + 0.000215957 Flavin adenine dinucleotide oxidized + 0.00650293 Fe2+ + 0.00756142 Fe3+ + 0.254849 L-Glutamine + 0.254849 L-Glutamate + 0.59329 Glycine + 0.208303 GTP + 47.0666 H2O + 0.0917461 L-Histidine + 0.281354 L-Isoleucine + 0.189029 Potassium + 0.436303 L-Leucine + 0.332324 L-Lysine + 0.148832 L-Methionine + 0.00840103 Magnesium + 0.000215957 5,10-Methylenetetrahydrofolate + 0.000669178 Mn2+ + 9.68419e-05 Menaquinol 8 + 0.00177318 Nicotinamide adenine dinucleotide + 0.000432883 Nicotinamide adenine dinucleotide phosphate + 0.179414 L-Phenylalanine + 0.214074 L-Proline + 0.000215957 Pyridoxal 5'-phosphate + 0.000215957 Riboflavin + 0.208977 L-Serine + 0.004201 Sulfate + 0.000215957 5,6,7,8-Tetrahydrofolate + 0.000215957 Thiamine diphosphate + 0.245675 L-Threonine + 0.0550478 L-Tryptophan + 0.133541 L-Tyrosine + 0.0968419 Undecaprenyl-diphospho-N-acetylmuramoyl-(N-acetylglucosamine)-L-ala-D-glu-meso-2,6-diaminopimeloyl-D-ala-D-ala + 0.139553 UTP + 0.409798 L-Valine + 0.000330231 Zinc => 52.2462 ADP + 52.2462 H+ + 52.242 Phosphate + 0.749462 Diphosphate